Organism: Rattus norvegicus (translated from human by orthology)
Evidence: text mining, prediction, high-throughput screens or automatic expansion of pathway diagrams; not curated as such by hand

Text-mined or predicted regulation:
Esr1 regulates transcription of [this gene product] [HTRIdb, PAZAR, DoRothEA confidence D; PMID 18414489]
Nr0b2 (Nuclear receptor subfamily 0 group B member 2) induces transcription of [this gene product] [ExTRI; PMID 12198243]
Rara induces transcription of [this gene product] [ExTRI; PMID 22353356]
Sp1 (Transcription factor Sp1) induces transcription of [this gene product] [ExTRI, RegNetwork, TRED, DoRothEA confidence D; PMID 22155456]
Zfp202 represses transcription of [this gene product] [GEREDB; PMID 11279031]
Transcription factors without a cited paper, each regulates transcription of [this gene product]: A0A8I5ZMQ8, Egr1, Foxa1, Gata2 [PAZAR, DoRothEA confidence D]; A0A8I5ZY95, A6HL66, Bcl6, Clock, Fli1, Hsf1, Mnt, Nfyb, Nr2f1, Nrf1, Prdm14, Runx1, Tcf3, Tfap2a, Zfp263, Zfp318 [ReMap, DoRothEA confidence D]; Atf4 [HOCOMOCO, JASPAR, ReMap, DoRothEA confidence C]; Ep300 [ENCODE-proximal]; Erg [HOCOMOCO, ReMap, DoRothEA confidence C]; Ets1 [ARACNe-GTEx, HOCOMOCO, PAZAR, DoRothEA confidence B]; Fos, Jun, Max [ENCODE-distal]; Nfkb1 [RegNetwork, TRED, DoRothEA confidence D]; Spi1 [ENCODE-proximal, HOCOMOCO, JASPAR, PAZAR, DoRothEA confidence C]; Tfap2c [PAZAR, ReMap, DoRothEA confidence B]

Target: A6JJX9
Identifier: A6JJX9